Pathway: Base excision repair - Desulfurobacterium thermolithotrophum
KEGG pathway dte03410
Organism: Desulfurobacterium thermolithotrophum (Prokaryotes > Bacteria > Aquificota > Desulfurobacterium)
Genes are placed on KEGG's reference pathway by orthology. The organism may not use every step.
Only part of this genome's gene assignments is listed here.
Class: Genetic Information Processing > Replication and repair

Base excision repair (BER) is the predominant DNA damage repair pathway for the processing of small base lesions, derived from oxidation and alkylation damages. BER is normally defined as DNA repair initiated by lesion-specific DNA glycosylases and completed by either of the two sub-pathways: short-patch BER where only one nucleotide is replaced and long-patch BER where 2-13 nucleotides are replaced. Each sub-pathway of BER relies on the formation of protein complexes that assemble at the site of the DNA lesion and facilitate repair in a coordinated fashion. This process of complex formation appears to provide an increase in specificity and efficiency to the BER pathway, thereby facilitating the maintenance of genome integrity by preventing the accumulation of highly toxic repair intermediates.

Genes
- Dester_1431: endonuclease 4 [K01151; EC 3.1.21.2]
- Dester_0863: DNA ligase [K01972; EC 6.5.1.2]
- Dester_0345: DNA polymerase I [K02335; EC 2.7.7.7]
- Dester_0409: DNA-(apurinic or apyrimidinic site) lyase [K10773; EC 3.2.2.-, 4.2.99.18]
- Dester_0440: phage SPO1 DNA polymerase-related protein [K21929; EC 3.2.2.27]
